Selenocysteinyl-tRNA(Sec) biosynthesis in Gordonia desulfuricans

Class: Aminoacyl-tRNA biosynthesis. Proteins placed by automatic annotation (unreviewed entries).

Sub-pathway: L-seryl-tRNA(Sec) from L-serine and tRNA(Sec)
Step 1 of 1: serine--tRNA ligase (EC 6.1.1.11). Genes: serS (GYA93_21115, A0A7K3LVS6)
  tRNA(Sec) + L-serine + ATP = L-seryl-tRNA(Sec) + AMP + diphosphate + H(+) [RHEA:42580]
  tRNA(Ser) + L-serine + ATP = L-seryl-tRNA(Ser) + AMP + diphosphate + H(+) [RHEA:12292]
